Pathway: Endometrial cancer - Sturnira hondurensis
KEGG pathway shon05213
Organism: Sturnira hondurensis (Eukaryotes > Animals > Mammals > Chiroptera)
Genes are placed on KEGG's reference pathway by orthology. The organism may not use every step.
Class: Human Diseases > Cancer: specific types

[Interactions and regulation (reference wiring, genes placed by orthology)]
Key: -> activation, -| inhibition, => induced expression, =| repressed expression, --- binding, -+- dissociation, ..> indirect effect, -/- lost interaction, ... state change.
PTEN -/- Phosphatidylinositol-3,4,5-trisphosphate
EGF -> EGFR
EGFR -> PIK3CD group (PIK3CD, PIK3CB, PIK3R2, PIK3R3, PIK3R1, 118995662 [PIK3CA_B_D]); GRB2
GRB2 -> SOS2/SOS1
SOS2/SOS1 -> HRAS/KRAS/NRAS
HRAS/KRAS/NRAS -> BRAF/RAF1/ARAF
BRAF/RAF1/ARAF -> MAP2K1/MAP2K2 (phosphorylation)
MAP2K1/MAP2K2 -> MAPK3/MAPK1 (phosphorylation)
MAPK3/MAPK1 -> ELK1 (phosphorylation)
PIK3CD group is linked to PDPK1 and ILK via Phosphatidylinositol-3,4,5-trisphosphate
ILK -> AKT2/AKT1/AKT3 (phosphorylation)
AKT2/AKT1/AKT3 -| CASP9; BAD; FOXO3 (phosphorylation)
PDPK1 -> AKT2/AKT1/AKT3 (phosphorylation)
KRAS -> BRAF/RAF1/ARAF
the complex of AXIN1/AXIN2 + GSK3B + APC/APC2 -/- CTNNB1
CTNNB1 -> TCF7 group (TCF7, TCF7L1, TCF7L2, LEF1, 118989528 [TCF7L1])
TCF7 group => MYC; CCND1
TP53 -/- CDKN1A; GADD45G/GADD45B/GADD45A; BAK1; DDB2; POLK

[Genes]
PIK3CD (118986375): phosphatidylinositol 4,5-bisphosphate 3-kinase catalytic subunit delta isoform isoform X1 [K00922; EC 2.7.1.153]
118995662: phosphatidylinositol-4,5-bisphosphate 3-kinase catalytic subunit alpha/beta/delta [K00922; EC 2.7.1.153]
PIK3CB (118997522): phosphatidylinositol 4,5-bisphosphate 3-kinase catalytic subunit beta isoform isoform X1 [K00922; EC 2.7.1.153]
PTEN (118988011): phosphatidylinositol 3,4,5-trisphosphate 3-phosphatase and dual-specificity protein phosphatase PTEN [K01110; EC 3.1.3.16, 3.1.3.48, 3.1.3.67]
APC (118977277): adenomatous polyposis coli protein isoform X1 [K02085]
APC2 (118984418): adenomatous polyposis coli protein 2 isoform X1 [K02085]
CTNNB1 (118976240): catenin beta-1 [K02105]
AXIN1 (118978824): axin-1 isoform X1 [K02157]
BAD (118991674): bcl2-associated agonist of cell death isoform X1 [K02158]
TCF7 (118990084): transcription factor 7 isoform X1 [K02620]
PIK3R2 (118975178): phosphatidylinositol 3-kinase regulatory subunit beta [K02649]
PIK3R3 (118982454): phosphatidylinositol 3-kinase regulatory subunit gamma isoform X1 [K02649]
PIK3R1 (118998595): phosphatidylinositol 3-kinase regulatory subunit alpha isoform X1 [K02649]
HRAS (118982230): GTPase HRas isoform X1 [K02833]
GSK3B (118986594): glycogen synthase kinase-3 beta isoform X1 [K03083; EC 2.7.11.26]
SOS2 (118992372): son of sevenless homolog 2 [K03099]
SOS1 (119001478): son of sevenless homolog 1 isoform X1 [K03099]
POLK (118977345): DNA polymerase kappa isoform X1 [K03511; EC 2.7.7.7]
EGF (118977074): pro-epidermal growth factor isoform X1 [K04357]
EGFR (118983507): epidermal growth factor receptor isoform X1 [K04361; EC 2.7.10.1]
GRB2 (119000762): growth factor receptor-bound protein 2 [K04364]
BRAF (118989073): serine/threonine-protein kinase B-raf isoform X1 [K04365; EC 2.7.11.1]
RAF1 (118990300): RAF proto-oncogene serine/threonine-protein kinase [K04366; EC 2.7.11.1]
MAP2K1 (118992336): dual specificity mitogen-activated protein kinase kinase 1 [K04368; EC 2.7.12.2]
MAP2K2 (118984505): dual specificity mitogen-activated protein kinase kinase 2 isoform X1 [K04369; EC 2.7.12.2]
MAPK3 (119000423): mitogen-activated protein kinase 3 [K04371; EC 2.7.11.24]
MAPK1 (119001903): mitogen-activated protein kinase 1 [K04371; EC 2.7.11.24]
ELK1 (118998304): ETS domain-containing protein Elk-1 [K04375]
MYC (118988677): myc proto-oncogene protein isoform X1 [K04377]
AXIN2 (119003507): axin-2 isoform X1 [K04385]
CASP9 (118986319): caspase-9 [K04399; EC 3.4.22.62]
GADD45G (118978970): growth arrest and DNA damage-inducible protein GADD45 gamma [K04402]
GADD45B (118984458): growth arrest and DNA damage-inducible protein GADD45 beta [K04402]
GADD45A (118984673): growth arrest and DNA damage-inducible protein GADD45 alpha [K04402]
TP53 (118974748): cellular tumor antigen p53 [K04451]
AKT2 (118988089): RAC-beta serine/threonine-protein kinase [K04456; EC 2.7.11.1]
AKT1 (118988441): RAC-alpha serine/threonine-protein kinase [K04456; EC 2.7.11.1]
AKT3 (119003271): RAC-gamma serine/threonine-protein kinase [K04456; EC 2.7.11.1]
TCF7L1 (118982463): transcription factor 7-like 1 isoform X1 [K04490]
118989528: LOW QUALITY PROTEIN: transcription factor 7-like 1 [K04490]
TCF7L2 (118999410): transcription factor 7-like 2 isoform X1 [K04491]
LEF1 (118977082): lymphoid enhancer-binding factor 1 isoform X1 [K04492]
CCND1 (118998396): G1/S-specific cyclin-D1 [K04503]
ERBB2 (118978214): receptor tyrosine-protein kinase erbB-2 isoform X1 [K05083; EC 2.7.10.1]
CDH1 (118983812): cadherin-1 [K05689]
118982521: catenin alpha-2 [K05691]
CTNNA1 (118997606): catenin alpha-1 [K05691]
CTNNA3 (118998485): catenin alpha-3 [K05691]
119000346: catenin alpha-2-like [K05691]
ILK (118990814): integrin-linked protein kinase [K06272; EC 2.7.11.1]
PDPK1 (118985111): 3-phosphoinositide-dependent protein kinase 1 [K06276; EC 2.7.11.1]
CDKN1A (118998962): cyclin-dependent kinase inhibitor 1 [K06625]
KRAS (118978497): GTPase KRas isoform X1 [K07827]
NRAS (118981977): GTPase NRas [K07828]
MLH1 (119004021): DNA mismatch repair protein Mlh1 isoform X1 [K08734]
ARAF (118998301): serine/threonine-protein kinase A-Raf isoform X1 [K08845; EC 2.7.11.1]
FOXO3 (119000151): forkhead box protein O3 [K09408]
DDB2 (118974481): DNA damage-binding protein 2 isoform X1 [K10140]
BAK1 (118991499): bcl-2 homologous antagonist/killer [K14021]
